A KEGG organism pathway
Organism: Glaesserella parasuis SH0165 (Prokaryotes > Bacteria > other Gammaproteobacteria > Glaesserella)
The steps and any description are KEGG's general ones. This genome's genes are matched to them by orthology.

[Reaction sequence 1]
1. Acetyl-CoA <=> Acetyl phosphate. Acetyl-CoA + Orthophosphate <=> CoA + Acetyl phosphate (R00230, EC 2.3.1.8). Catalysed by phosphate acetyltransferase: pta (HAPS_0393).
2. Acetyl phosphate <=> Acetate. ATP + Acetate <=> ADP + Acetyl phosphate (R00315, EC 2.7.2.1). Catalysed by acetate kinase: ackA (HAPS_0392).

[Further reactions]
- L-Alanine <=> Pyruvate. L-Alanine + NAD+ + H2O <=> Pyruvate + Ammonia + NADH + H+ (R00396, EC 1.4.1.1). Catalysed by alanine dehydrogenase: ald (HAPS_1913).

Name of this pathway: Taurine and hypotaurine metabolism - Glaesserella parasuis SH0165
KEGG pathway hap00430
Class: Metabolism > Metabolism of other amino acids

[Modules complete in this genome]
- Phosphate acetyltransferase-acetate kinase pathway, acetyl-CoA => acetate (M00579)
